CTP biosynthesis via de novo pathway in Cryobacterium lyxosi

Class: Pyrimidine metabolism. Proteins placed by automatic annotation (unreviewed entries).

Sub-pathway: UDP from UMP (UMPK route)
Step 1 of 1: UMP kinase (EC 2.7.4.22). Genes: pyrH (E3T27_15390, A0A4R8ZCL7)
  UMP + ATP = UDP + ADP [RHEA:24400]

Sub-pathway: CTP from UDP
Step 2 of 2: CTP synthase (glutamine hydrolyzing) (EC 6.3.4.2). Genes: pyrG (E3T27_03970, A0A4R8ZH51)
  UTP + L-glutamine + ATP + H2O = CTP + L-glutamate + ADP + phosphate + 2 H(+) [RHEA:26426]
  L-glutamine + H2O = L-glutamate + NH4(+) [RHEA:15889]
  UTP + NH4(+) + ATP = CTP + ADP + phosphate + 2 H(+) [RHEA:16597]
